Organism: Sesamum indicum

Inferred computationally, by protein orthology, from the curated rice pathway; names of forms and residue numbers follow that pathway's proteins.

Steps:

Step 1. pantoyl lactone+beta-alanine->pantothenate
Reaction: pantoyl lactone + b-Ala => PanK
Takes place in: cytosol
Catalyst: PANC, pantoate-beta-alanine ligase activity (EC 6.3.2.1)
Where:
  pantoyl lactone = (R)-pantolactone
  b-Ala = beta-alanine zwitterion
  PanK = (R)-pantothenate
Leads on, in another pathway, to: Pantothenate kinase

Participating genes (1): PANC

Name of the pathway: Pantothenate biosynthesis III
Plant Reactome R-SIN-1119568; GO: pantothenate biosynthetic process (GO:0015940)

Parent pathway: Cofactor biosyntheses